Organism: Ricinus communis
Source: PlantRegMap
Method: promoter scan with the factor's binding motif, no further support

Genes with the motif in their promoter (736):
29633.t000014, 29351.t000003, 30169.t000318, 29585.t000011, 30170.t000048, 29597.t000003, 57260.t000001, 29929.t000198, 29634.t000097, 29907.t000023, 29986.t000042, 29977.t000003, 33357.t000001, 32227.t000001, 59266.t000001, 29681.t000063, 29100.t000005, 29634.t000065, 32353.t000003, 43328.t000001, 30170.t000244, 29807.t000011, 34439.t000001, 50526.t000002, 30204.t000072,
33748.t000001, 29842.t000180, 29822.t000003, 32909.t000002, 28065.t000003, 42068.t000001, 44852.t000001, 29908.t000071, 30131.t000064, 32244.t000001, 50130.t000002, 29950.t000055, 30072.t000040, 30128.t000052, 35386.t000001, 29883.t000056, 30169.t000244, 29629.t000035, 27810.t000014, 28693.t000004, 35209.t000002, 30147.t000499, 32492.t000002, 31167.t000002, 30138.t000155,
33486.t000001, 29780.t000060, 29673.t000009, 30131.t000436, 32823.t000001, 29842.t000042, 28657.t000022, 30138.t000205, 30170.t000414, 36344.t000001, 29848.t000167, 29822.t000095, 28858.t000002, 54654.t000001, 35938.t000001, 29912.t000037, 28161.t000009, 28082.t000002, 28555.t000001, 31343.t000001, 30131.t000258, 29739.t000134, 30170.t000788, 32140.t000001, 29842.t000015,
30174.t000395, 27616.t000001, 45457.t000001, 60395.t000002, 29908.t000242, 28767.t000001, 27380.t000004, 29792.t000032, 30174.t000300, 28152.t000014, 29805.t000052, 29736.t000094, 34120.t000002, 31256.t000001, 28838.t000012, 31523.t000001, 33079.t000001, 32237.t000002, 31184.t000002, 30128.t000250, 46755.t000001, 27538.t000012, 31410.t000001, 51852.t000001, 29690.t000005,
58802.t000001, 29885.t000007, 29703.t000044, 56783.t000003, 31457.t000001, 29739.t000208, 32244.t000002, 29970.t000052, 29087.t000001, 29838.t000070, 28555.t000002, 29986.t000083, 30076.t000051, 55978.t000002, 30170.t000411, 30110.t000001, 29648.t000091, 34145.t000001, 49590.t000001, 30147.t000045, 32603.t000001, 44903.t000001, 31179.t000001, 29728.t000025, 29688.t000003,
29672.t000004, 30169.t000117, 30058.t000001, 30799.t000001, 29029.t000006, 31102.t000001, 29818.t000004, 33407.t000002, 29586.t000031, 30170.t000532, 29129.t000001, 44525.t000004, 29889.t000042, 29842.t000026, 30068.t000125, 29586.t000007, 43315.t000001, 34857.t000002, 30190.t000024, 29681.t000038, 58113.t000001, 28966.t000008, 29736.t000113, 30454.t000001, 35090.t000001,
28842.t000023, 28356.t000003, 30147.t000303, 30174.t000396, 34677.t000001, 30076.t000050, 29839.t000005, 28751.t000001, 30073.t000082, 29628.t000019, 30169.t000163, 29841.t000117, 28823.t000001, 33674.t000001, 32780.t000002, 55586.t000001, 27880.t000001, 29729.t000034, 29904.t000097, 29785.t000027, 29801.t000136, 32999.t000003, 59434.t000001, 31419.t000001, 30190.t000292,
31343.t000002, 29681.t000029, 30072.t000023, 30068.t000088, 28623.t000001, 34894.t000001, 29640.t000021, 30205.t000020, 29801.t000131, 31143.t000001, 29957.t000024, 29801.t000097, 32891.t000002, 37576.t000002, 28567.t000001, 35870.t000001, 38715.t000001, 39803.t000002, 31890.t000001, 40775.t000001, 56427.t000002, 30169.t000100, 30150.t000010, 28179.t000014, 28649.t000005,
27629.t000001, 28858.t000001, 34387.t000001, 30563.t000001, 30213.t000015, 30138.t000159, 29846.t000005, 29634.t000074, 29739.t000022, 52023.t000001, 53030.t000002, 30089.t000002, 35498.t000002, 28470.t000002, 28067.t000005, 29743.t000012, 34439.t000002, 29908.t000260, 59136.t000001, 48739.t000005, 29848.t000063, 31171.t000001, 30147.t000692, 29726.t000167, 29804.t000017,
29200.t000001, 36057.t000001, 30190.t000112, 28946.t000001, 28223.t000006, 29496.t000002, 41255.t000001, 29739.t000012, 30597.t000003, 28637.t000006, 28506.t000001, 30101.t000004, 30147.t000297, 28842.t000041, 30552.t000001, 31725.t000001, 29709.t000001, 32616.t000002, 29742.t000048, 33108.t000002, 30149.t000001, 44866.t000001, 30174.t000551, 36084.t000002, 29747.t000041,
29876.t000004, 34852.t000002, 27719.t000003, 30765.t000001, 51309.t000003, 54529.t000001, 29912.t000258, 29702.t000004, 29820.t000025, 29613.t000024, 51811.t000002, 28493.t000002, 27798.t000029, 29443.t000005, 28462.t000002, 58083.t000005, 30066.t000009, 29838.t000077, 30174.t000270, 29841.t000139, 36228.t000001, 30076.t000112, 38140.t000002, 31167.t000001, 29848.t000060,
29818.t000011, 30178.t000025, 34829.t000001, 30445.t000001, 29900.t000085, 29633.t000016, 29693.t000101, 29929.t000062, 44525.t000003, 29999.t000009, 29822.t000163, 48724.t000001, 28791.t000003, 55556.t000002, 30128.t000455, 33357.t000002, 56681.t000001, 32566.t000001, 31329.t000001, 32857.t000001, 30225.t000032, 30066.t000011, 30178.t000043, 29851.t000020, 30147.t000675,
29739.t000121, 30226.t000077, 31210.t000001, 29623.t000001, 30665.t000001, 29907.t000006, 28414.t000001, 30076.t000236, 29250.t000011, 48267.t000001, 30206.t000018, 34550.t000002, 51000.t000001, 34522.t000001, 29883.t000062, 34340.t000002, 39803.t000001, 57447.t000001, 35434.t000001, 31573.t000001, 29929.t000142, 48823.t000002, 30089.t000034, 30068.t000104, 27964.t000017,
28959.t000004, 44852.t000002, 29970.t000062, 29912.t000023, 30756.t000001, 43328.t000002, 29838.t000076, 30068.t000090, 29994.t000026, 29709.t000047, 29350.t000002, 29900.t000086, 30929.t000001, 29852.t000014, 29794.t000104, 28152.t000024, 55879.t000002, 58811.t000001, 35746.t000002, 27497.t000001, 29910.t000057, 42789.t000001, 29943.t000023, 29794.t000066, 31235.t000001,
36685.t000001, 36019.t000003, 30206.t000038, 30068.t000098, 40035.t000002, 29692.t000027, 29016.t000001, 47147.t000001, 28156.t000002, 33278.t000001, 30174.t000496, 30008.t000022, 29794.t000128, 30111.t000007, 29681.t000035, 29912.t000214, 40618.t000001, 29640.t000009, 29848.t000096, 28644.t000012, 29957.t000029, 30128.t000345, 28356.t000004, 29751.t000042, 28373.t000003,
37768.t000001, 36116.t000001, 29983.t000199, 39802.t000002, 27851.t000003, 29118.t000003, 34550.t000001, 30170.t000602, 30174.t000473, 29801.t000163, 30170.t000610, 27732.t000006, 29596.t000033, 28110.t000001, 29620.t000029, 52913.t000001, 32244.t000003, 29830.t000029, 30147.t000617, 30131.t000319, 29838.t000011, 28779.t000001, 55189.t000001, 30101.t000014, 53810.t000001,
28725.t000007, 29726.t000017, 29842.t000158, 39567.t000002, 29841.t000157, 29648.t000074, 29739.t000179, 29596.t000001, 30190.t000560, 30128.t000180, 30131.t000286, 35870.t000002, 29846.t000006, 29748.t000010, 27504.t000003, 55586.t000002, 55721.t000001, 32999.t000001, 55040.t000001, 28944.t000003, 29912.t000256, 30205.t000024, 30552.t000002, 30190.t000117, 30190.t000046,
30445.t000002, 34419.t000002, 35149.t000001, 30073.t000012, 34599.t000001, 29889.t000067, 29827.t000025, 29780.t000073, 30825.t000002, 35398.t000001, 31322.t000001, 29628.t000032, 29044.t000010, 37576.t000001, 29950.t000027, 44011.t000002, 29950.t000057, 29669.t000039, 31499.t000001, 30167.t000028, 29726.t000141, 30146.t000077, 27672.t000004, 30751.t000001, 30761.t000002,
30180.t000061, 33264.t000002, 30190.t000579, 29848.t000230, 37768.t000002, 31603.t000001, 32445.t000001, 29641.t000002, 29254.t000001, 29848.t000127, 29883.t000061, 36009.t000001, 29801.t000103, 30723.t000002, 30147.t000801, 28993.t000003, 28065.t000005, 29683.t000020, 29929.t000147, 60395.t000001, 43366.t000001, 27847.t000004, 30074.t000025, 29815.t000013, 30444.t000002,
46950.t000001, 58861.t000001, 34920.t000001, 32244.t000004, 38404.t000001, 30170.t000202, 29912.t000090, 29637.t000008, 29848.t000089, 30217.t000002, 29633.t000002, 39707.t000001, 29506.t000010, 29758.t000032, 29763.t000005, 29912.t000112, 31335.t000001, 29781.t000001, 30128.t000370, 29056.t000002, 34387.t000002, 29912.t000001, 29637.t000032, 45011.t000002, 28941.t000003,
44798.t000001, 30098.t000039, 50130.t000001, 49728.t000001, 27675.t000002, 28543.t000003, 36101.t000002, 29968.t000011, 29700.t000016, 51811.t000001, 30032.t000013, 30355.t000002, 30048.t000001, 30075.t000048, 32281.t000001, 28492.t000013, 28443.t000001, 29709.t000035, 38840.t000001, 30147.t000099, 29805.t000053, 30170.t000261, 34416.t000002, 29747.t000029, 56962.t000001,
49854.t000003, 29333.t000048, 29592.t000006, 30076.t000102, 29589.t000009, 30078.t000071, 29686.t000014, 29970.t000037, 46687.t000001, 58580.t000002, 59403.t000002, 29711.t000015, 29866.t000014, 35096.t000002, 47935.t000002, 29475.t000007, 30128.t000091, 29951.t000003, 32825.t000001, 29912.t000024, 32615.t000001, 29933.t000069, 28485.t000001, 27580.t000002, 42682.t000001,
53212.t000001, 29848.t000119, 29883.t000088, 29724.t000004, 29657.t000021, 51448.t000001, 29999.t000001, 29929.t000179, 29333.t000049, 49854.t000001, 29676.t000028, 32859.t000002, 57322.t000001, 29876.t000012, 36989.t000001, 29804.t000020, 28694.t000018, 39417.t000001, 27835.t000002, 33092.t000002, 34120.t000001, 28082.t000003, 30170.t000091, 29629.t000021, 30078.t000101,
30170.t000755, 52136.t000001, 30147.t000616, 30147.t000269, 29637.t000013, 32299.t000001, 29848.t000007, 30170.t000055, 36889.t000002, 29949.t000001, 29929.t000114, 30131.t000042, 28082.t000004, 29848.t000028, 29729.t000120, 28992.t000001, 30170.t000093, 27967.t000001, 58113.t000002, 29737.t000055, 30170.t000405, 29756.t000021, 30025.t000022, 29588.t000029, 29683.t000017,
46608.t000002, 30776.t000002, 30120.t000013, 29883.t000077, 30005.t000072, 29660.t000029, 29844.t000162, 32450.t000001, 29983.t000198, 30190.t000026, 39578.t000001, 30147.t000268, 29848.t000049, 42352.t000002, 29929.t000004, 57903.t000001, 32319.t000001, 28179.t000010, 30155.t000044, 35209.t000001, 32278.t000001, 29631.t000002, 28255.t000002, 29915.t000012, 28946.t000002,
45572.t000001, 32616.t000001, 33526.t000002, 33463.t000001, 49384.t000001, 33007.t000001, 27496.t000002, 30147.t000305, 29901.t000015, 28521.t000004, 27438.t000001, 30170.t000148, 29866.t000007, 30008.t000038, 27985.t000046, 33464.t000002, 29613.t000001, 30170.t000791, 28693.t000002, 31745.t000001, 28554.t000004, 30024.t000005, 29885.t000001, 27497.t000002, 28966.t000009,
27571.t000002, 29838.t000102, 43953.t000001, 39578.t000002, 48992.t000002, 48075.t000001, 30063.t000019, 30174.t000416, 30146.t000047, 28065.t000006, 30131.t000002, 34387.t000003, 29912.t000015, 29983.t000201, 29983.t000214, 27810.t000043, 35398.t000002, 30170.t000548, 30147.t000561, 30347.t000002, 27810.t000028, 43638.t000001, 29619.t000013, 28949.t000002, 33463.t000002,
29912.t000042, 29138.t000002, 44932.t000001, 31028.t000001, 58163.t000001, 29216.t000005, 34418.t000002, 30147.t000423, 29411.t000001, 29628.t000018, 29804.t000033, 30346.t000002, 52965.t000001, 31745.t000002, 27744.t000005, 29168.t000022, 30143.t000039, 30101.t000015, 32625.t000001, 33391.t000001, 30147.t000007, 57069.t000001, 29330.t000002, 29848.t000046, 27578.t000002,
34605.t000002, 27431.t000001, 30394.t000001, 47040.t000001, 33510.t000001, 32082.t000001, 28610.t000004, 29801.t000077, 29680.t000039, 32679.t000001, 28455.t000019, 56427.t000001, 55693.t000002, 51482.t000001, 30147.t000682, 30143.t000038, 55879.t000001, 30147.t000148, 44165.t000001, 32930.t000001, 30169.t000156, 29933.t000077, 29616.t000011, 29942.t000013, 29933.t000015,
35645.t000001, 30147.t000540, 30119.t000001, 31335.t000002, 30027.t000016, 49590.t000002, 29820.t000032, 34079.t000001, 28920.t000002, 30063.t000020, 34801.t000001

Regulon: 30167.t000005 targets
